Isg15
Organism: Mus musculus (translated from human by orthology)
Evidence: text mining, prediction, high-throughput screens or automatic expansion of pathway diagrams; not curated as such by hand
Identifier: Q64339
Protein name: Ubiquitin-like protein ISG15

Text-mined or predicted regulation:
1. Ctcf (Transcriptional repressor CTCF) regulates transcription of Isg15 [PAZAR, DoRothEA confidence D; PMID 20219941]
2. Ets1 (Protein C-ets-1) regulates transcription of Isg15 [PAZAR, DoRothEA confidence D; PMID 20019798]
3. Gata2 (Endothelial transcription factor GATA-2) regulates transcription of Isg15 [PAZAR, DoRothEA confidence D; PMID 21808000]
4. Hnf4a (Hepatocyte nuclear factor 4-alpha) regulates transcription of Isg15 [PAZAR, DoRothEA confidence D; PMID 21646355]
5. Transcription factors without a cited paper, each regulates transcription of Isg15: Creb3l1, Klf13, Srebf1, Thap1, Zhx2, Zkscan1, Znf318 [ReMap, DoRothEA confidence D]; Egr1, Esr1, Fos, Tfap2c, Znf263 [PAZAR, DoRothEA confidence D]; Irf1 [ENCODE-proximal, HOCOMOCO, JASPAR, ReMap, DoRothEA confidence C]; Irf2 [HOCOMOCO, JASPAR, ReMap, DoRothEA confidence C]